Tricarboxylic acid cycle in Nocardioides luteus

Class: Carbohydrate metabolism. Proteins placed by automatic annotation (unreviewed entries).

Sub-pathway: (S)-malate from fumarate
Step 1 of 1: fumarate hydratase (EC 4.2.1.2). Genes: aspA (UG56_013700, A0A1J4N6P3)
  (S)-malate = fumarate + H2O [RHEA:12460]

Sub-pathway: oxaloacetate from (S)-malate (quinone route)
Step 1 of 1: malate dehydrogenase (quinone) (EC 1.1.5.4). Genes: mqo (UG56_007705, A0A1J4N6X9)
  (S)-malate + a quinone = a quinol + oxaloacetate [RHEA:46012]

Sub-pathway: isocitrate from oxaloacetate
Step 1 of 2: citrate synthase (unknown stereospecificity) (EC 2.3.3.16); citrate (Si)-synthase (EC 2.3.3.1). Genes: UG56_021965 (A0A1J4N105)
  oxaloacetate + acetyl-CoA + H2O = citrate + CoA + H(+) [RHEA:16845]
Step 2 of 2: aconitate hydratase (EC 4.2.1.3). Genes: UG56_000710 (A0A1J4NBM6)
  citrate = D-threo-isocitrate [RHEA:10336]

Sub-pathway: succinyl-CoA from 2-oxoglutarate (dehydrogenase route)
Step 1 of 1: dihydrolipoyllysine-residue succinyltransferase (EC 2.3.1.61); oxoglutarate dehydrogenase (succinyl-transferring) (EC 1.2.4.2). Genes: kgd (UG56_022245, A0A1J4MYT1)
  N(6)-[(R)-dihydrolipoyl]-L-lysyl-[protein] + succinyl-CoA = N(6)-[(R)-S(8)-succinyldihydrolipoyl]-L-lysyl-[protein] + CoA [RHEA:15213]
  N(6)-[(R)-lipoyl]-L-lysyl-[protein] + 2-oxoglutarate + H(+) = N(6)-[(R)-S(8)-succinyldihydrolipoyl]-L-lysyl-[protein] + CO2 [RHEA:12188]

Sub-pathway: succinate from succinyl-CoA (ligase route)
Step 1 of 1: succinate--CoA ligase (ADP-forming) (EC 6.2.1.5); succinate--CoA ligase (GDP-forming) (EC 6.2.1.4). Genes: sucD (UG56_009345, A0A1J4N7N6), sucC (UG56_009350, A0A1J4N8J7)
  succinate + ATP + CoA = succinyl-CoA + ADP + phosphate [RHEA:17661]
  GTP + succinate + CoA = succinyl-CoA + GDP + phosphate [RHEA:22120]

Not placed at a step:
Other members. Genes: UG56_019790 (A0A1J4N082), UG56_015925 (A0A1J4N2R6)
